MapMan bin: Chromatin organisation > DNA methylation > RNA-directed DNA methylation (RdDM) pathway > DNA methylation accessory complex (DDR)
Species: Calamus simplicifolius
Database: MapMan bin assignment (PLAZA 5.0)
Identifier: 12.5.1.14
Parent bin: Chromatin organisation > DNA methylation > RNA-directed DNA methylation (RdDM) pathway
Child terms with annotated genes: Chromatin organisation > DNA methylation > RNA-directed DNA methylation (RdDM) pathway > DNA methylation accessory complex (DDR) > component DRD1 (1); Chromatin organisation > DNA methylation > RNA-directed DNA methylation (RdDM) pathway > DNA methylation accessory complex (DDR) > component DMS3 (1)

Chromatin organisation > DNA methylation > RNA-directed DNA methylation (RdDM) pathway > DNA methylation accessory complex (DDR) > component DRD1 (1):
CALSI_Maker00040803

Chromatin organisation > DNA methylation > RNA-directed DNA methylation (RdDM) pathway > DNA methylation accessory complex (DDR) > component DMS3 (1):
CALSI_Maker00006962
